Organism: Erigeron canadensis
Source: MapMan bin assignment (PLAZA 5.0)

Polar (13):
ECA232G2841, ECA232G4780, ECA233G3503, ECA234G1528, ECA234G3779, ECA236G0189, ECA236G2697, ECA238G1146, ECA238G3528, ECA238G4637, ECA246G4622, ECA248G0146, ECA248G3444

Efflux transporter (10):
ECA232G0803, ECA238G0876, ECA238G1055, ECA238G3311, ECA238G3753, ECA238G4562, ECA246G0596, ECA246G1616, ECA246G3343, ECA247G2427

Efflux transporter (2):
ECA232G4238, ECA238G1368

MapMan bin: Phytohormone action > auxin > transport
Identifier: 11.2.4
Parent bin: Phytohormone action > auxin
Child terms with annotated genes: Phytohormone action > auxin > transport > polar auxin transport (13); Phytohormone action > auxin > transport > auxin efflux transporter (PILS) (10); Phytohormone action > auxin > transport > auxin efflux transporter (ABCB19) (2)
